Glycine biosynthesis in Azospirillum humicireducens

Class: Amino-acid biosynthesis. Proteins placed by automatic annotation (unreviewed entries).

Sub-pathway: glycine from L-serine
Step 1 of 1: glycine hydroxymethyltransferase (EC 2.1.2.1). Genes: glyA (A6A40_03570, A0A160JIR4)
  (6R)-5,10-methylene-5,6,7,8-tetrahydrofolate + glycine + H2O = (6S)-5,6,7,8-tetrahydrofolate + L-serine [RHEA:15481]
